Kaladp0073s0143 targets
Kalanchoe laxiflora, PlantRegMap

Method: promoter scan with the factor's binding motif, no further support

Genes with the motif in their promoter (442):
Kaladp0001s0066, Kaladp0001s0153, Kaladp0001s0205, Kaladp0001s0206, Kaladp0001s0249, Kaladp0001s0275, Kaladp0002s0014, Kaladp0002s0024, Kaladp0003s0048, Kaladp0003s0131, Kaladp0005s0031, Kaladp0006s0008, Kaladp0006s0044, Kaladp0006s0093, Kaladp0007s0047, Kaladp0007s0048, Kaladp0008s0120, Kaladp0008s0473, Kaladp0008s0486, Kaladp0008s0754, Kaladp0008s0757, Kaladp0008s0758, Kaladp0008s0759, Kaladp0008s0850, Kaladp0008s0898,
Kaladp0008s0920, Kaladp0009s0056, Kaladp0009s0057, Kaladp0010s0091, Kaladp0010s0127, Kaladp0010s0152, Kaladp0011s0034, Kaladp0011s0038, Kaladp0011s0073, Kaladp0011s0074, Kaladp0011s0134, Kaladp0011s0138, Kaladp0011s0139, Kaladp0011s0376, Kaladp0011s0412, Kaladp0011s0414, Kaladp0011s0558, Kaladp0011s0615, Kaladp0011s0699, Kaladp0011s0700, Kaladp0011s0701, Kaladp0011s0720, Kaladp0011s0814, Kaladp0011s0885, Kaladp0011s1007,
Kaladp0011s1028, Kaladp0011s1042, Kaladp0011s1106, Kaladp0011s1247, Kaladp0011s1249, Kaladp0011s1291, Kaladp0012s0008, Kaladp0012s0083, Kaladp0013s0002, Kaladp0013s0030, Kaladp0014s0030, Kaladp0015s0024, Kaladp0015s0088, Kaladp0015s0089, Kaladp0016s0098, Kaladp0016s0228, Kaladp0016s0231, Kaladp0016s0296, Kaladp0016s0396, Kaladp0018s0035, Kaladp0018s0160, Kaladp0018s0205, Kaladp0018s0270, Kaladp0018s0274, Kaladp0019s0015,
Kaladp0019s0039, Kaladp0019s0075, Kaladp0020s0032, Kaladp0020s0140, Kaladp0020s0160, Kaladp0021s0095, Kaladp0022s0134, Kaladp0023s0001, Kaladp0023s0010, Kaladp0023s0011, Kaladp0023s0073, Kaladp0023s0099, Kaladp0024s0220, Kaladp0024s0371, Kaladp0024s0442, Kaladp0024s0492, Kaladp0024s0534, Kaladp0024s0574, Kaladp0024s0623, Kaladp0024s0644, Kaladp0024s0738, Kaladp0024s0920, Kaladp0025s0004, Kaladp0029s0024, Kaladp0030s0028,
Kaladp0030s0148, Kaladp0031s0038, Kaladp0031s0164, Kaladp0032s0170, Kaladp0032s0179, Kaladp0032s0180, Kaladp0032s0270, Kaladp0032s0271, Kaladp0032s0272, Kaladp0032s0288, Kaladp0032s0298, Kaladp0032s0413, Kaladp0033s0063, Kaladp0033s0232, Kaladp0033s0244, Kaladp0033s0268, Kaladp0033s0310, Kaladp0033s0321, Kaladp0033s0322, Kaladp0034s0044, Kaladp0034s0052, Kaladp0034s0055, Kaladp0034s0085, Kaladp0034s0134, Kaladp0034s0141,
Kaladp0034s0225, Kaladp0036s0212, Kaladp0036s0261, Kaladp0036s0272, Kaladp0036s0313, Kaladp0037s0131, Kaladp0037s0205, Kaladp0037s0271, Kaladp0037s0325, Kaladp0037s0340, Kaladp0037s0410, Kaladp0037s0474, Kaladp0037s0479, Kaladp0039s0315, Kaladp0039s0322, Kaladp0039s0366, Kaladp0039s0374, Kaladp0039s0459, Kaladp0039s0475, Kaladp0039s0730, Kaladp0039s0765, Kaladp0040s0037, Kaladp0040s0125, Kaladp0040s0183, Kaladp0040s0220,
Kaladp0040s0560, Kaladp0040s0733, Kaladp0040s0738, Kaladp0041s0025, Kaladp0041s0042, Kaladp0042s0336, Kaladp0043s0047, Kaladp0043s0098, Kaladp0043s0226, Kaladp0043s0227, Kaladp0044s0063, Kaladp0044s0074, Kaladp0045s0061, Kaladp0045s0169, Kaladp0045s0201, Kaladp0045s0265, Kaladp0045s0270, Kaladp0045s0279, Kaladp0045s0311, Kaladp0045s0324, Kaladp0045s0333, Kaladp0045s0335, Kaladp0045s0409, Kaladp0045s0462, Kaladp0046s0115,
Kaladp0046s0140, Kaladp0046s0195, Kaladp0047s0011, Kaladp0047s0084, Kaladp0047s0134, Kaladp0047s0278, Kaladp0048s0035, Kaladp0048s0043, Kaladp0048s0122, Kaladp0048s0278, Kaladp0048s0311, Kaladp0048s0381, Kaladp0048s0382, Kaladp0048s0441, Kaladp0048s0482, Kaladp0048s0515, Kaladp0048s0528, Kaladp0048s0566, Kaladp0048s0569, Kaladp0048s0619, Kaladp0048s0841, Kaladp0048s0937, Kaladp0049s0020, Kaladp0049s0063, Kaladp0050s0045,
Kaladp0050s0069, Kaladp0050s0086, Kaladp0050s0106, Kaladp0050s0332, Kaladp0051s0054, Kaladp0053s0062, Kaladp0053s0064, Kaladp0053s0065, Kaladp0053s0093, Kaladp0053s0134, Kaladp0053s0157, Kaladp0053s0372, Kaladp0053s0496, Kaladp0053s0498, Kaladp0053s0518, Kaladp0053s0554, Kaladp0053s0672, Kaladp0054s0008, Kaladp0054s0077, Kaladp0055s0023, Kaladp0055s0101, Kaladp0055s0119, Kaladp0055s0163, Kaladp0055s0196, Kaladp0055s0222,
Kaladp0055s0242, Kaladp0055s0243, Kaladp0055s0254, Kaladp0055s0259, Kaladp0055s0300, Kaladp0055s0405, Kaladp0055s0419, Kaladp0055s0469, Kaladp0055s0470, Kaladp0055s0520, Kaladp0056s0005, Kaladp0056s0056, Kaladp0056s0059, Kaladp0056s0089, Kaladp0056s0100, Kaladp0057s0041, Kaladp0058s0057, Kaladp0058s0092, Kaladp0058s0116, Kaladp0058s0212, Kaladp0058s0321, Kaladp0058s0340, Kaladp0058s0397, Kaladp0058s0402, Kaladp0059s0065,
Kaladp0059s0112, Kaladp0059s0135, Kaladp0059s0184, Kaladp0059s0267, Kaladp0059s0303, Kaladp0060s0054, Kaladp0060s0076, Kaladp0060s0222, Kaladp0060s0259, Kaladp0060s0289, Kaladp0060s0291, Kaladp0060s0317, Kaladp0060s0380, Kaladp0060s0412, Kaladp0060s0426, Kaladp0060s0434, Kaladp0060s0466, Kaladp0061s0001, Kaladp0061s0016, Kaladp0061s0089, Kaladp0061s0174, Kaladp0062s0028, Kaladp0062s0136, Kaladp0062s0219, Kaladp0064s0056,
Kaladp0064s0133, Kaladp0066s0004, Kaladp0066s0035, Kaladp0067s0065, Kaladp0067s0081, Kaladp0068s0121, Kaladp0068s0185, Kaladp0068s0282, Kaladp0069s0082, Kaladp0069s0088, Kaladp0070s0057, Kaladp0071s0009, Kaladp0071s0023, Kaladp0071s0098, Kaladp0071s0160, Kaladp0071s0171, Kaladp0071s0205, Kaladp0071s0241, Kaladp0071s0330, Kaladp0071s0332, Kaladp0071s0395, Kaladp0071s0461, Kaladp0072s0034, Kaladp0072s0060, Kaladp0072s0095,
Kaladp0073s0035, Kaladp0073s0037, Kaladp0073s0057, Kaladp0073s0059, Kaladp0076s0003, Kaladp0076s0093, Kaladp0076s0212, Kaladp0076s0297, Kaladp0076s0316, Kaladp0076s0346, Kaladp0076s0394, Kaladp0076s0399, Kaladp0076s0420, Kaladp0078s0018, Kaladp0079s0081, Kaladp0079s0111, Kaladp0080s0011, Kaladp0080s0070, Kaladp0081s0076, Kaladp0081s0078, Kaladp0081s0326, Kaladp0082s0043, Kaladp0082s0090, Kaladp0082s0201, Kaladp0084s0011,
Kaladp0084s0027, Kaladp0085s0015, Kaladp0085s0024, Kaladp0086s0053, Kaladp0087s0165, Kaladp0088s0026, Kaladp0091s0120, Kaladp0091s0152, Kaladp0092s0008, Kaladp0092s0101, Kaladp0092s0123, Kaladp0092s0124, Kaladp0092s0197, Kaladp0093s0036, Kaladp0093s0048, Kaladp0093s0049, Kaladp0093s0111, Kaladp0094s0009, Kaladp0095s0086, Kaladp0095s0219, Kaladp0095s0254, Kaladp0095s0284, Kaladp0095s0308, Kaladp0095s0311, Kaladp0095s0428,
Kaladp0095s0434, Kaladp0095s0471, Kaladp0095s0512, Kaladp0095s0580, Kaladp0095s0720, Kaladp0095s0780, Kaladp0095s0785, Kaladp0096s0012, Kaladp0096s0122, Kaladp0098s0003, Kaladp0098s0105, Kaladp0098s0184, Kaladp0099s0019, Kaladp0099s0047, Kaladp0099s0048, Kaladp0100s0075, Kaladp0101s0064, Kaladp0101s0149, Kaladp0101s0155, Kaladp0101s0156, Kaladp0101s0297, Kaladp0114s0006, Kaladp0114s0008, Kaladp0131s0030, Kaladp0159s0001,
Kaladp0168s0006, Kaladp0177s0001, Kaladp0177s0004, Kaladp0188s0001, Kaladp0192s0046, Kaladp0218s0001, Kaladp0262s0025, Kaladp0266s0001, Kaladp0272s0001, Kaladp0273s0001, Kaladp0278s0008, Kaladp0297s0002, Kaladp0348s0005, Kaladp0393s0001, Kaladp0393s0015, Kaladp0409s0001, Kaladp0423s0001, Kaladp0423s0002, Kaladp0427s0028, Kaladp0427s0029, Kaladp0433s0005, Kaladp0488s0004, Kaladp0515s0088, Kaladp0515s0136, Kaladp0515s0140,
Kaladp0520s0007, Kaladp0543s0001, Kaladp0548s0001, Kaladp0606s0010, Kaladp0606s0018, Kaladp0607s0018, Kaladp0607s0022, Kaladp0607s0049, Kaladp0630s0043, Kaladp0630s0045, Kaladp0630s0068, Kaladp0674s0008, Kaladp0674s0048, Kaladp0674s0125, Kaladp0674s0172, Kaladp0748s0032, Kaladp0756s0006, Kaladp0773s0009, Kaladp0809s0033, Kaladp0840s0032, Kaladp0863s0018, Kaladp0868s0039, Kaladp0878s0046, Kaladp0912s0015, Kaladp0921s0009,
Kaladp0926s0010, Kaladp0977s0008, Kaladp1047s0001, Kaladp1117s0007, Kaladp1129s0006, Kaladp1129s0031, Kaladp1183s0005, Kaladp1222s0004, Kaladp1222s0015, Kaladp1246s0016, Kaladp1246s0025, Kaladp1262s0009, Kaladp1314s0008, Kaladp1314s0009, Kaladp1314s0015, Kaladp1319s0027, Kaladp1324s0016
